Pathway: Ribosome - Butyricicoccus porcorum
KEGG pathway bpoc03010
Organism: Butyricicoccus porcorum (Prokaryotes > Bacteria > Clostridia > Butyricicoccus)
The steps and any description are KEGG's general ones. This genome's genes are matched to them by orthology.
Class: Genetic Information Processing > Translation

## Genes
ACLM7Z_00750: 23S ribosomal RNA [K01980]
ACLM7Z_02660: 23S ribosomal RNA [K01980]
ACLM7Z_04055: 23S ribosomal RNA [K01980]
ACLM7Z_06675: 23S ribosomal RNA [K01980]
rrf (ACLM7Z_00745): (GenBank) 5S ribosomal RNA [K01985]
rrf (ACLM7Z_02645): (GenBank) 5S ribosomal RNA [K01985]
rrf (ACLM7Z_04040): (GenBank) 5S ribosomal RNA [K01985]
rrf (ACLM7Z_06690): (GenBank) 5S ribosomal RNA [K01985]
rpsB (ACLM7Z_01005): (GenBank) 30S ribosomal protein S2 [K02967]
rpsE (ACLM7Z_02105): (GenBank) 30S ribosomal protein S5 [K02988]
rpsG (ACLM7Z_05520): (GenBank) 30S ribosomal protein S7 [K02992]
rpsH (ACLM7Z_02120): (GenBank) 30S ribosomal protein S8 [K02994]
rpsI (ACLM7Z_01210): (GenBank) 30S ribosomal protein S9 [K02996]
rpsJ (ACLM7Z_02195): (GenBank) 30S ribosomal protein S10 [K02946]
rpsK (ACLM7Z_02060): (GenBank) 30S ribosomal protein S11 [K02948]
rpsL (ACLM7Z_05515): (GenBank) 30S ribosomal protein S12 [K02950]
rpsM (ACLM7Z_02065): (GenBank) 30S ribosomal protein S13 [K02952]
ACLM7Z_02125: type Z 30S ribosomal protein S14 [K02954]
rpsO (ACLM7Z_05130): (GenBank) 30S ribosomal protein S15 [K02956]
rpsP (ACLM7Z_08865): (GenBank) 30S ribosomal protein S16 [K02959]
rpsQ (ACLM7Z_02145): (GenBank) 30S ribosomal protein S17 [K02961]
rpsS (ACLM7Z_02170): (GenBank) 30S ribosomal protein S19 [K02965]
rpsU (ACLM7Z_02815): (GenBank) 30S ribosomal protein S21 [K02970]
rplA (ACLM7Z_06580): (GenBank) 50S ribosomal protein L1 [K02863]
rplB (ACLM7Z_02175): (GenBank) 50S ribosomal protein L2 [K02886]
rplD (ACLM7Z_02185): (GenBank) 50S ribosomal protein L4 [K02926]
rplK (ACLM7Z_06575): (GenBank) 50S ribosomal protein L11 [K02867]
rplN (ACLM7Z_02140): (GenBank) 50S ribosomal protein L14 [K02874]
rplO (ACLM7Z_02095): (GenBank) 50S ribosomal protein L15 [K02876]
rplP (ACLM7Z_02155): (GenBank) 50S ribosomal protein L16 [K02878]
rplQ (ACLM7Z_02045): (GenBank) 50S ribosomal protein L17 [K02879]
rplS (ACLM7Z_12935): (GenBank) 50S ribosomal protein L19 [K02884]
rplT (ACLM7Z_05905): (GenBank) 50S ribosomal protein L20 [K02887]
rplU (ACLM7Z_08905): (GenBank) 50S ribosomal protein L21 [K02888]
rpmA (ACLM7Z_08915): (GenBank) 50S ribosomal protein L27 [K02899]
rpmB (ACLM7Z_01285): (GenBank) 50S ribosomal protein L28 [K02902]
rpmE (ACLM7Z_02590): (GenBank) 50S ribosomal protein L31 [K02909]
rpmF (ACLM7Z_01310): (GenBank) 50S ribosomal protein L32 [K02911]
rpmG (ACLM7Z_06560): (GenBank) 50S ribosomal protein L33 [K02913]
rpmH (ACLM7Z_04275): (GenBank) 50S ribosomal protein L34 [K02914]
rpmJ (ACLM7Z_02070): (GenBank) 50S ribosomal protein L36 [K02919]
